Vancomycin resistance - Leisingera methylohalidivorans
KEGG pathway lmd01502
Organism: Leisingera methylohalidivorans (Prokaryotes > Bacteria > Alphaproteobacteria > Leisingera)
Genes are placed on KEGG's reference pathway by orthology. The organism may not use every step.
Only part of this genome's gene assignments is listed here.
Class: Human Diseases > Drug resistance: antimicrobial

Genes
  METH_12540: phospho-N-acetylmuramoyl-pentapeptide-transferase [K01000; EC 2.7.8.13]
  METH_11815: alanine racemase [K01775; EC 5.1.1.1]
  METH_12500: D-alanine--D-alanine ligase [K01921; EC 6.3.2.4]
  METH_12545: UDP-N-acetylmuramoyl-tripeptide--D-alanyl-D-alanine ligase [K01929; EC 6.3.2.10]
  METH_12520: UDP-diphospho-muramoylpentapeptide beta-N-acetylglucosaminyltransferase [K02563; EC 2.4.1.227]
